# SP9
Organism: Homo sapiens
Evidence: text mining, prediction, high-throughput screens or automatic expansion of pathway diagrams; not curated as such by hand
Identifier: P0CG40
Protein name: Transcription factor Sp9

Text-mined or predicted regulation:
- Transcription factors without a cited paper, each regulates transcription of SP9: CEBPA, CTCF, FOS, FOXA1, HNF4A, STAT1, TFAP2C, VDR [PAZAR, DoRothEA confidence D]; CTBP2, E2F6, SUZ12, TCF12, TCF4 [ENCODE-proximal]; PCGF2 [ReMap, DoRothEA confidence D]

Intercellular roles and location: intracellular, transmembrane